Organism: Galdieria sulphuraria
Source: MapMan bin assignment (Mercator4 X4, Ensembl Plants 39)

PHT1 transporter (7):
Gasu_10420, Gasu_23540, Gasu_28690, Gasu_32770, Gasu_42700, Gasu_46230, Gasu_64740

MapMan bin: Nutrient uptake > phosphorus assimilation > phosphate uptake
Identifier: 25.3.2
Parent bin: Nutrient uptake > phosphorus assimilation
Child terms with annotated genes: Nutrient uptake > phosphorus assimilation > phosphate uptake > PHT1 phosphate transporter (7)
